A KEGG organism pathway
Organism: Terrisporobacter petrolearius (Prokaryotes > Bacteria > Clostridia > Terrisporobacter)
The steps and any description are KEGG's general ones. This genome's genes are matched to them by orthology.

Genes:
sodA (TPHSE_26060): superoxide dismutase, Fe-Mn family [K04564; EC 1.15.1.1]

Name of this pathway: Peroxisome - Terrisporobacter petrolearius
KEGG pathway tpet04146
Class: Cellular Processes > Transport and catabolism

Peroxisomes are essential organelles that play a key role in redox signalling and lipid homeostasis. They contribute to many crucial metabolic processes such as fatty acid oxidation, biosynthesis of ether lipids and free radical detoxification. The biogenesis of peroxisomes starts with the early peroxins PEX3, PEX16 and PEX19 and proceeds via several steps. The import of membrane proteins into peroxisomes needs PEX19 for recognition, targeting and insertion via docking at PEX3. Matrix proteins in the cytosol are recognized by peroxisomal targeting signals (PTS) and transported to the docking complex at the peroxisomal membrane. Peroxisomes' deficiencies lead to severe and often fatal inherited peroxisomal disorders (PD). PDs are usually classified in two groups. The first group is disorders of peroxisome biogenesis which include Zellweger syndrome, and the second group is single peroxisomal enzyme deficiencies.
